Gut microbiome atlas model msp_0201: Ascorbate and aldarate metabolism
Organism: Akkermansia sp. KLE1605 (metagenomic species pangenome msp_0201)
5 reactions.
The model file names no subsystems; reactions are grouped by the subsystem or pathway that their identifiers have in BiGG, VMH, KEGG or MetaCyc, so a group may be only a fragment of its pathway.

- O2 + 2 L-Ascorbate + 2 H+ → 2 H2O + 2 Dehydroascorbate in the cytosol. L-Ascorbate:oxygen oxidoreductase (EC 1.10.3.3), no gene assigned.
- H2O + Dehydroascorbate → H+ + 2,3-Dioxo-L-gulonate in the cytosol. L-Dehydroascorbate lactonohydrolase (EC 3.1.1.17), no gene assigned.
- H2O + L-Gulonolactone → H+ + Gulonate in the cytosol. L-Gulono-1,4-lactone lactonohydrolase (EC 3.1.1.17, 3.1.1.25), no gene assigned.
- 2 H2O + NAD + Glucurone → NADH + 3 H+ + D-Glucarate in the cytosol. D-Glucuronolactone:NAD+ oxidoreductase (EC 1.2.1.3), no gene assigned.
- H2O + L-Galactose 1-phosphate → Phosphate + H+ + L-Galactose in the cytosol. rxn07489 (EC 3.1.3.-), no gene assigned.